Organism: Solanum tuberosum
Source: MapMan bin assignment (PLAZA 5.0)

Genes assigned to this bin (1):
- LOC102597284 (ABC transporter F family member 3)

MapMan bin: Protein biosynthesis > translation initiation > Pre-Initiation Complex (PIC) module > eIF2 Met-tRNA binding factor activity > eIF2-alpha kinase regulator (GCN20)
Identifier: 17.4.1.2.7
Parent bin: Protein biosynthesis > translation initiation > Pre-Initiation Complex (PIC) module > eIF2 Met-tRNA binding factor activity
